AGORA2 Prevotella aurantiaca JCM 15754, a genome-scale metabolic model of Prevotella aurantiaca JCM 15754: subsystems with one or two reactions
Reactions are grouped by the subsystem they have in other AGORA2 strains.

Aminobenzoate degradation
- 4-nitrophenyl phosphate(2-) + H2O -> H+ + phosphate + 4-Hydroxynitrobenzene, p-Nitrophenol in the cytoplasm. 4-Nitrophenyl phosphate phosphohydrolase (EC 3.1.3.1, 3.1.3.2, 3.1.3.41), encoded by JCM15754_RS07500.

Pentose and glucuronate interconversions
- D-ribulose 5-phosphate(2-) <-> D-Arabinose 5-phosphate in the cytoplasm. arabinose-5-phosphate isomerase (EC 5.3.1.13), encoded by JCM15754_RS07315.

Glutathione metabolism
- L-cysteinylglycine + H2O -> L-cysteine + Glycine in the cytoplasm. Alanyl Aminopeptidase (Cys-Gly) (EC 3.4.11.1, 3.4.11.2, 3.4.11.23, 3.4.13.-, 3.4.13.18), encoded by JCM15754_RS03120 or JCM15754_RS02275.
- 2 Reduced glutathione + NADP+ <-> Oxidized glutathione + H+ + NADPH in the cytoplasm. glutathione disulfide reductase (EC 1.8.1.7), no gene assigned.

Beta-alanine metabolism
- L-aspartate + H+ -> beta-alanine + CO2 in the cytoplasm. Aspartate 1-Decarboxylase (EC 4.1.1.11, 4.1.1.15), encoded by JCM15754_RS07045.

Nucleotide sugar metabolism
- dTTP + D-Glucose 1-phosphate + H+ -> dTDP-glucose(2-) + Diphosphate in the cytoplasm. Glucose-1-Phosphate Thymidylyltransferase (EC 2.7.7.24), no gene assigned.
- dTDP-glucose(2-) -> dTDP-4-dehydro-6-deoxy-alpha-D-glucose(2-) + H2O in the cytoplasm. DTDPglucose 4, 6-Dehydratase (EC 4.2.1.46), encoded by JCM15754_RS08465 or JCM15754_RS09270.

Urea cycle
- L-Glutamate 5-semialdehyde -> 1-Pyrroline-5-carboxylate + H2O + H+ in the cytoplasm. L-Glutamate 5-Semialdehyde Dehydratase (Spontaneous), no gene assigned.

tRNA Charging
- ATP + L-glutamate + tRNA (Glu) -> AMP + L-Glutamyl-tRNA(Glu) + Diphosphate in the cytoplasm. Glutamyl-tRNA synthetase (EC 6.1.1.17), encoded by JCM15754_RS09965.

Tetrahydrobiopterin metabolism
- GTP + H2O -> 7,8-dihydroneopterin 3-triphosphate(4-) + Formate + H+ in the cytoplasm. GTP Cyclohydrolase I (EC 3.5.4.16), encoded by JCM15754_RS08095.

Miscellaneous
- CO2 + H2O <-> H+ + Bicarbonate in the cytoplasm. Carboxylic Acid Dissociation (EC 4.2.1.1), no gene assigned.

Histidine metabolism
- L-histidine -> Ammonium + Urocanate in the cytoplasm. Histidase (EC 4.3.1.3), encoded by JCM15754_RS07275.
- 4-Imidazolone-5-propanoate + H2O -> N-Formimidoyl-L-glutamate + H+ in the cytoplasm. Imidazolonepropionase (EC 3.5.2.7), encoded by JCM15754_RS07270.

Lysine metabolism
- L-2-Amino-6-oxopimelate -> H2O + H+ + 2,3,4,5-Tetrahydrodipicolinate in the cytoplasm. L-2-Amino-6-oxopimelate conversion to 2,3,4,5-Tetrahydrodipicolinate (spontaneous), no gene assigned.

Unassigned
- H+ + Oxaloacetate -> CO2 + Pyruvate in the cytoplasm. Oxaloacetate Decarboxylase (EC 1.1.1.38, 1.1.1.40, 4.1.1.-, 4.1.1.3), encoded by JCM15754_RS06700.
- ATP + D-glycerate -> 3-Phospho-D-glycerate + ADP + H+ in the cytoplasm. ATP:(R)-Glycerate 3-Phosphotransferase Ec:2.7.1.31, encoded by JCM15754_RS03720.

Butanoate metabolism
- Butanoyl-CoA + phosphate <-> Butanoyl phosphate + CoA in the cytoplasm. Phosphate butyryltransferase (EC 2.3.1.19), encoded by JCM15754_RS11995.

Glyoxylate and dicarboxylate metabolism
- 2-phosphonatoglycolate(3-) + H2O -> glycolate + phosphate in the cytoplasm. Phosphoglycolate Phosphatase (EC 3.1.3.18), encoded by JCM15754_RS08780 or JCM15754_RS02875.
- L-tartrate -> H2O + Oxaloacetate in the cytoplasm. L(+)-tartrate dehydratase (EC 4.2.1.32), encoded by JCM15754_RS03030 or JCM15754_RS03025.

Oxidative phosphorylation
- H2O + Diphosphate -> H+ + 2 phosphate in the cytoplasm. Inorganic Diphosphatase (EC 3.6.1.1), no gene assigned.
- H2O + triphosphate(5-) -> H+ + phosphate + Diphosphate in the cytoplasm. Inorganic Triphosphatase (EC 3.6.1.25), no gene assigned.

Heme synthesis
- 3 O2 + 2 Protoporphyrinogen IX -> 6 H2O + 2 Protoporphyrin in the cytoplasm. protoporphyrin hydrolase (EC 1.3.3.4), encoded by JCM15754_RS06070.

Others
- NADP+ + Protein dithiol <-> H+ + NADPH + Protein disulfide in the cytoplasm. NADPH protein-disulfide oxidoreductase, encoded by JCM15754_RS02585.
- H2O + Peptide-L-methionine + Oxidized thioredoxin <-> Peptide-L-methionine (R)-S-oxide + Reduced thioredoxin in the cytoplasm. Peptide-methionine thioredoxin-disulfide S-oxidoreductase, encoded by JCM15754_RS00395.

ROS detoxification
- Hydrogen peroxide + Reduced thioredoxin -> 2 H2O + Oxidized thioredoxin in the cytoplasm. hydrogen peroxide reductase (thioredoxin) (EC 1.11.1.7), encoded by JCM15754_RS00795 or JCM15754_RS08285.

Sulfur metabolism
- H+ + NADPH + Oxidized thioredoxin <-> NADP+ + Reduced thioredoxin in the cytoplasm. Thioredoxin reductase (EC 1.8.1.9), encoded by JCM15754_RS07485.